Pathway: Valine, leucine and isoleucine degradation - Halorussus limi
KEGG pathway halx00280
Organism: Halorussus limi (Prokaryotes > Archaea > Methanobacteriota > Halorussus)
Projected from a reference pathway through KEGG orthologs, so not all of it need apply to this organism.
Class: Metabolism > Amino acid metabolism

Propanoyl-CoA metabolism, propanoyl-CoA => succinyl-CoA (module M00741, complete in this genome):
1) Propanoyl-CoA => (S)-Methylmalonyl-CoA. ATP + Propanoyl-CoA + HCO3- <=> ADP + Orthophosphate + (S)-Methylmalonyl-CoA (R01859, EC 6.4.1.3). Catalysed by acetyl-CoA/propionyl-CoA/long-chain acyl-CoA carboxylase, biotin carboxylase, biotin carboxyl carrier protein: M0R89_00760; acetyl-CoA/propionyl-CoA carboxylase carboxyl transferase subunit: M0R89_00795; acetyl-CoA/propionyl-CoA carboxylase, PccX subunit: M0R89_00790.
2) (S)-Methylmalonyl-CoA <=> (R)-Methylmalonyl-CoA. (R)-Methylmalonyl-CoA <=> (S)-Methylmalonyl-CoA (R02765, EC 5.1.99.1). Catalysed by methylmalonyl-CoA/ethylmalonyl-CoA epimerase: mce (M0R89_10935), M0R89_15740.
3) (R)-Methylmalonyl-CoA <=> Succinyl-CoA (R00833, EC 5.4.99.2). Catalysed by methylmalonyl-CoA mutase, N-terminal domain: M0R89_10865, M0R89_13540; methylmalonyl-CoA mutase, C-terminal domain: M0R89_13250.

Further reactions:
- L-Leucine <=> 4-Methyl-2-oxopentanoate. L-Leucine + 2-Oxoglutarate <=> 4-Methyl-2-oxopentanoate + L-Glutamate (R01090, EC 2.6.1.42). Catalysed by branched-chain amino acid aminotransferase: M0R89_07015, M0R89_10825.
- Enzyme N6-(dihydrolipoyl)lysine => Enzyme N6-(lipoyl)lysine. Enzyme N6-(dihydrolipoyl)lysine + NAD+ <=> Enzyme N6-(lipoyl)lysine + NADH + H+ (R07618, EC 1.8.1.4). Catalysed by dihydrolipoyl dehydrogenase: lpdA (M0R89_06785).
- 3-Methylbutanoyl-CoA => 3-Methylcrotonyl-CoA. 3-Methylbutanoyl-CoA + FAD <=> 3-Methylcrotonyl-CoA + FADH2 (R04095, EC 1.3.8.7). Catalysed by acyl-CoA dehydrogenase: M0R89_10000, M0R89_21415.
- (S)-2-Methylbutanoyl-CoA => 2-Methylbut-2-enoyl-CoA. (S)-2-Methylbutanoyl-CoA + Acceptor <=> 2-Methylbut-2-enoyl-CoA + Reduced acceptor (R03172, EC 1.3.8.7). Catalysed by acyl-CoA dehydrogenase: M0R89_10000, M0R89_21415.
- 2-Methylacetoacetyl-CoA => Propanoyl-CoA + Acetyl-CoA. Propanoyl-CoA + Acetyl-CoA <=> CoA + 2-Methylacetoacetyl-CoA (R00927, EC 2.3.1.16). Catalysed by acetyl-CoA acyltransferase: M0R89_04850.
- Acetyl-CoA <=> Acetoacetyl-CoA. 2 Acetyl-CoA <=> CoA + Acetoacetyl-CoA (R00238, EC 2.3.1.16, 2.3.1.9). Catalysed by acetyl-CoA C-acetyltransferase: M0R89_14495, M0R89_16945, M0R89_17155; acetyl-CoA acyltransferase: M0R89_04850.
- Acetyl-CoA + Acetoacetyl-CoA => (S)-3-Hydroxy-3-methylglutaryl-CoA. (S)-3-Hydroxy-3-methylglutaryl-CoA + CoA <=> Acetyl-CoA + H2O + Acetoacetyl-CoA (R01978, EC 2.3.3.10). Catalysed by hydroxymethylglutaryl-CoA synthase: M0R89_01515, M0R89_17160.
- 2-Methylpropanoyl-CoA => 2-Methylprop-2-enoyl-CoA. 2-Methylpropanoyl-CoA + Acceptor <=> 2-Methylprop-2-enoyl-CoA + Reduced acceptor (R02661, EC 1.3.8.7). Catalysed by acyl-CoA dehydrogenase: M0R89_10000, M0R89_21415.
- (S)-Methylmalonate semialdehyde => Methylmalonate. (S)-Methylmalonate semialdehyde + NAD+ + H2O <=> Methylmalonate + NADH + H+ (R03869, EC 1.2.1.3). Catalysed by aldehyde dehydrogenase (NAD+): M0R89_04880, M0R89_07970, M0R89_16600, M0R89_19670.
- L-Valine <=> 3-Methyl-2-oxobutanoic acid. L-Valine + 2-Oxoglutarate <=> 3-Methyl-2-oxobutanoic acid + L-Glutamate (R01214, EC 2.6.1.42). Catalysed by branched-chain amino acid aminotransferase: M0R89_07015, M0R89_10825.
- 2-Methyl-3-oxopropanoate => Propanoyl-CoA. 2-Methyl-3-oxopropanoate + CoA + NAD+ <=> Propanoyl-CoA + CO2 + NADH + H+ (R00922, EC 1.2.1.27). Catalysed by malonate-semialdehyde dehydrogenase (acetylating) / methylmalonate-semialdehyde dehydrogenase: M0R89_04865.
- L-Isoleucine <=> (S)-3-Methyl-2-oxopentanoic acid. L-Isoleucine + 2-Oxoglutarate <=> (S)-3-Methyl-2-oxopentanoic acid + L-Glutamate (R02199, EC 2.6.1.42). Catalysed by branched-chain amino acid aminotransferase: M0R89_07015, M0R89_10825.
- L-3-Aminoisobutanoate <=> (S)-Methylmalonate semialdehyde. L-3-Aminoisobutanoate + 2-Oxoglutarate <=> (S)-Methylmalonate semialdehyde + L-Glutamate (R04188, EC 2.6.1.22). Catalysed by 4-aminobutyrate aminotransferase / (S)-3-amino-2-methylpropionate transaminase / 5-aminovalerate transaminase: M0R89_04925.

Compounds on the reference map, across all species:
Acetyl-CoA; Thiamin diphosphate; Succinyl-CoA; Propanoyl-CoA; L-Leucine; 3-Methyl-2-oxobutanoic acid; Acetoacetate; L-Valine; 4-Methyl-2-oxopentanoate; Acetoacetyl-CoA; 2-Methyl-3-oxopropanoate; (S)-3-Hydroxy-3-methylglutaryl-CoA; L-Isoleucine; 2-Methylpropanoyl-CoA; (S)-3-Methyl-2-oxopentanoic acid; (S)-Methylmalonyl-CoA; (R)-3-Amino-2-methylpropanoate; (R)-Methylmalonyl-CoA; Methylmalonate; 3-Methylbutanoyl-CoA; 3-Methylcrotonyl-CoA; 3-Methylglutaconyl-CoA; L-3-Aminoisobutanoate; 2-Methylacetoacetyl-CoA; 2-Methylbut-2-enoyl-CoA; 2-Methylprop-2-enoyl-CoA; (2S,3S)-3-Hydroxy-2-methylbutanoyl-CoA; Branched chain fatty acid; 3-Hydroxyisovaleryl-CoA; (S)-3-Hydroxyisobutyryl-CoA; (S)-3-Hydroxyisobutyrate; (S)-Methylmalonate semialdehyde; Enzyme N6-(lipoyl)lysine; Enzyme N6-(dihydrolipoyl)lysine; 3-Methyl-1-hydroxybutyl-ThPP; [Dihydrolipoyllysine-residue (2-methylpropanoyl)transferase] S-(3-methylbutanoyl)dihydrolipoyllysine; 2-Methyl-1-hydroxypropyl-ThPP; [Dihydrolipoyllysine-residue (2-methylpropanoyl)transferase] S-(2-methylpropanoyl)dihydrolipoyllysine; 2-Methyl-1-hydroxybutyl-ThPP; [Dihydrolipoyllysine-residue (2-methylpropanoyl)transferase] S-(2-methylbutanoyl)dihydrolipoyllysine; (S)-2-Methylbutanoyl-CoA; 3-Hydroxyisovalerate

Modules complete in this genome:
- Propanoyl-CoA metabolism, propanoyl-CoA => succinyl-CoA (M00741)

Related pathways:
- Citrate cycle (TCA cycle); Pyrimidine metabolism; Valine, leucine and isoleucine biosynthesis; Propanoate metabolism; Terpenoid backbone biosynthesis
